UDP-alpha-D-glucuronate biosynthesis in Nothoprocta perdicaria

Class: Nucleotide-sugar biosynthesis. Proteins placed by automatic annotation (unreviewed entries).

Sub-pathway: UDP-alpha-D-glucuronate from UDP-alpha-D-glucose
Step 1 of 1: UDP-glucose 6-dehydrogenase (EC 1.1.1.22). Genes: LOC112944326 (A0A8C6YU33), UGDH (A0A8C6ZUB9)
  UDP-alpha-D-glucose + 2 NAD(+) + H2O = UDP-alpha-D-glucuronate + 2 NADH + 3 H(+) [RHEA:23596]
